ABC transporters - Penicillium rubens
KEGG pathway pcs02010
Organism: Penicillium rubens (Eukaryotes > Fungi > Ascomycetes > Eurotiomycetes)
The steps and any description are KEGG's general ones. This genome's genes are matched to them by orthology.
Class: Environmental Information Processing > Membrane transport

The ATP-binding cassette (ABC) transporters form one of the largest known protein families, and are widespread in bacteria, archaea, and eukaryotes. They couple ATP hydrolysis to active transport of a wide variety of substrates such as ions, sugars, lipids, sterols, peptides, proteins, and drugs. The structure of a prokaryotic ABC transporter usually consists of three components; typically two integral membrane proteins each having six transmembrane segments, two peripheral proteins that bind and hydrolyze ATP, and a periplasmic (or lipoprotein) substrate-binding protein. Many of the genes for the three components form operons as in fact observed in many bacterial and archaeal genomes. On the other hand, in a typical eukaryotic ABC transporter, the membrane spanning protein and the ATP-binding protein are fused, forming a multi-domain protein with the membrane-spanning domain (MSD) and the nucleotide-binding domain (NBD).

Genes:
N7525_005122: uncharacterized protein [K05657]
N7525_000684: uncharacterized protein [K05658; EC 7.6.2.2]
N7525_001431: uncharacterized protein [K05658; EC 7.6.2.2]
N7525_002603: uncharacterized protein [K05658; EC 7.6.2.2]
N7525_004327: uncharacterized protein [K05658; EC 7.6.2.2]
N7525_006133: ABC transporter sequence [K05658; EC 7.6.2.2]
N7525_007920: ABC transporter sequence [K05658; EC 7.6.2.2]
N7525_008577: uncharacterized protein [K05658; EC 7.6.2.2]
N7525_009371: uncharacterized protein [K05658; EC 7.6.2.2]
N7525_010726: uncharacterized protein [K05658; EC 7.6.2.2]
N7525_011064: uncharacterized protein [K05658; EC 7.6.2.2]
N7525_004805: uncharacterized protein [K05665; EC 7.6.2.3]
N7525_000439: uncharacterized protein [K05681]
N7525_001320: uncharacterized protein [K05681]
N7525_003026: uncharacterized protein [K15628; EC 7.6.2.4]
N7525_010808: uncharacterized protein [K15628; EC 7.6.2.4]
